# Peptidoglycan biosynthesis - Flavobacterium fluviale
KEGG pathway ffl00550
Organism: Flavobacterium fluviale (Prokaryotes > Bacteria > Bacteroidota > Flavobacterium)
Derived from the reference map by orthology, which does not show that the pathway is active here.
Class: Metabolism > Glycan biosynthesis and metabolism

[Reactions]
* UDP-N-acetyl-alpha-D-glucosamine => UDP-N-acetyl-3-(1-carboxyvinyl)-D-glucosamine. Phosphoenolpyruvate + UDP-N-acetyl-alpha-D-glucosamine <=> UDP-N-acetyl-3-(1-carboxyvinyl)-D-glucosamine + Orthophosphate (R00660, EC 2.5.1.7). Catalysed by UDP-N-acetylglucosamine 1-carboxyvinyltransferase: murA (HYN86_00625).
* UDP-N-acetyl-3-(1-carboxyvinyl)-D-glucosamine => UDP-N-acetylmuramate. UDP-N-acetylmuramate + NAD+ <=> UDP-N-acetyl-3-(1-carboxyvinyl)-D-glucosamine + NADH + H+ (R03191, EC 1.3.1.98). Catalysed by UDP-N-acetylmuramate dehydrogenase: HYN86_01080.
* UDP-N-acetylmuramate => UDP-N-acetylmuramoyl-L-alanine. ATP + UDP-N-acetylmuramate + L-Alanine <=> ADP + Orthophosphate + UDP-N-acetylmuramoyl-L-alanine (R03193, EC 6.3.2.8). Catalysed by UDP-N-acetylmuramate--alanine ligase: HYN86_08475.
* UDP-N-acetylmuramoyl-L-alanine => UDP-N-acetylmuramoyl-L-alanyl-D-glutamate. ATP + UDP-N-acetylmuramoyl-L-alanine + D-Glutamate <=> ADP + Orthophosphate + UDP-N-acetylmuramoyl-L-alanyl-D-glutamate (R02783, EC 6.3.2.9). Catalysed by UDP-N-acetylmuramoylalanine--D-glutamate ligase: murD (HYN86_08460).
* UDP-N-acetylmuramoyl-L-alanyl-gamma-D-glutamyl-L-lysine + D-Alanyl-D-alanine => UDPMurNAc(oyl-L-Ala-D-gamma-Glu-L-Lys-D-Ala-D-Ala). ATP + UDP-N-acetylmuramoyl-L-alanyl-gamma-D-glutamyl-L-lysine + D-Alanyl-D-alanine <=> ADP + Orthophosphate + UDPMurNAc(oyl-L-Ala-D-gamma-Glu-L-Lys-D-Ala-D-Ala) (R04573, EC 6.3.2.10). Catalysed by Alr-MurF fusion protein: HYN86_05985; UDP-N-acetylmuramoyl-tripeptide--D-alanyl-D-alanine ligase: HYN86_07230.
* UDPMurNAc(oyl-L-Ala-D-gamma-Glu-L-Lys-D-Ala-D-Ala) + di-trans,poly-cis-Undecaprenyl phosphate => MurAc(oyl-L-Ala-D-gamma-Glu-L-Lys-D-Ala-D-Ala)-diphospho-undecaprenol. UDPMurNAc(oyl-L-Ala-D-gamma-Glu-L-Lys-D-Ala-D-Ala) + di-trans,poly-cis-Undecaprenyl phosphate <=> UMP + MurAc(oyl-L-Ala-D-gamma-Glu-L-Lys-D-Ala-D-Ala)-diphospho-undecaprenol (R05629, EC 2.7.8.13). Catalysed by phospho-N-acetylmuramoyl-pentapeptide-transferase: HYN86_08450.
* MurAc(oyl-L-Ala-D-gamma-Glu-L-Lys-D-Ala-D-Ala)-diphospho-undecaprenol => Undecaprenyl-diphospho-N-acetylmuramoyl-(N-acetylglucosamine)-L-alanyl-gamma-D-glutamyl-L-lysyl-D-alanyl-D-alanine. MurAc(oyl-L-Ala-D-gamma-Glu-L-Lys-D-Ala-D-Ala)-diphospho-undecaprenol + UDP-N-acetyl-alpha-D-glucosamine <=> Undecaprenyl-diphospho-N-acetylmuramoyl-(N-acetylglucosamine)-L-alanyl-gamma-D-glutamyl-L-lysyl-D-alanyl-D-alanine + UDP (R05662, EC 2.4.1.227). Catalysed by UDP-N-acetylglucosamine--N-acetylmuramyl-(pentapeptide) pyrophosphoryl-undecaprenol N-acetylglucosamine transferase: murG (HYN86_08470).
* UDP-N-acetylmuramoyl-L-alanyl-D-glutamate => UDP-N-acetylmuramoyl-L-alanyl-gamma-D-glutamyl-meso-2,6-diaminopimelate. ATP + UDP-N-acetylmuramoyl-L-alanyl-D-glutamate + meso-2,6-Diaminoheptanedioate <=> ADP + Orthophosphate + UDP-N-acetylmuramoyl-L-alanyl-gamma-D-glutamyl-meso-2,6-diaminopimelate (R02788, EC 6.3.2.13). Catalysed by UDP-N-acetylmuramoyl-L-alanyl-D-glutamate--2,6-diaminopimelate ligase: HYN86_08445.
* UDP-N-acetylmuramoyl-L-alanyl-gamma-D-glutamyl-meso-2,6-diaminopimelate + D-Alanyl-D-alanine => UDP-N-acetylmuramoyl-L-alanyl-D-glutamyl-6-carboxy-L-lysyl-D-alanyl-D-alanine. ATP + UDP-N-acetylmuramoyl-L-alanyl-gamma-D-glutamyl-meso-2,6-diaminopimelate + D-Alanyl-D-alanine <=> ADP + Orthophosphate + UDP-N-acetylmuramoyl-L-alanyl-D-glutamyl-6-carboxy-L-lysyl-D-alanyl-D-alanine (R04617, EC 6.3.2.10). Catalysed by Alr-MurF fusion protein: HYN86_05985; UDP-N-acetylmuramoyl-tripeptide--D-alanyl-D-alanine ligase: HYN86_07230.
* UDP-N-acetylmuramoyl-L-alanyl-D-glutamyl-6-carboxy-L-lysyl-D-alanyl-D-alanine + di-trans,poly-cis-Undecaprenyl phosphate => Undecaprenyl-diphospho-N-acetylmuramoyl-L-alanyl-D-glutamyl-meso-2,6-diaminopimeloyl-D-alanyl-D-alanine. UDP-N-acetylmuramoyl-L-alanyl-D-glutamyl-6-carboxy-L-lysyl-D-alanyl-D-alanine + di-trans,poly-cis-Undecaprenyl phosphate <=> UMP + Undecaprenyl-diphospho-N-acetylmuramoyl-L-alanyl-D-glutamyl-meso-2,6-diaminopimeloyl-D-alanyl-D-alanine (R05630, EC 2.7.8.13). Catalysed by phospho-N-acetylmuramoyl-pentapeptide-transferase: HYN86_08450.
* Undecaprenyl-diphospho-N-acetylmuramoyl-L-alanyl-D-glutamyl-meso-2,6-diaminopimeloyl-D-alanyl-D-alanine => Undecaprenyl-diphospho-N-acetylmuramoyl-(N-acetylglucosamine)-L-alanyl-D-glutamyl-meso-2,6-diaminopimeloyl-D-alanyl-D-alanine. Undecaprenyl-diphospho-N-acetylmuramoyl-L-alanyl-D-glutamyl-meso-2,6-diaminopimeloyl-D-alanyl-D-alanine + UDP-N-acetyl-alpha-D-glucosamine <=> Undecaprenyl-diphospho-N-acetylmuramoyl-(N-acetylglucosamine)-L-alanyl-D-glutamyl-meso-2,6-diaminopimeloyl-D-alanyl-D-alanine + UDP (R05032, EC 2.4.1.227). Catalysed by UDP-N-acetylglucosamine--N-acetylmuramyl-(pentapeptide) pyrophosphoryl-undecaprenol N-acetylglucosamine transferase: murG.
* UDP-N-acetyl-3-(1-carboxyvinyl)-D-glucosamine => UDP-N-acetylmuramate. UDP-N-acetylmuramate + NADP+ <=> UDP-N-acetyl-3-(1-carboxyvinyl)-D-glucosamine + NADPH + H+ (R03192, EC 1.3.1.98). Catalysed by UDP-N-acetylmuramate dehydrogenase: HYN86_01080.
* D-Alanine <=> D-Alanyl-D-alanine. ATP + 2 D-Alanine <=> ADP + Orthophosphate + D-Alanyl-D-alanine (R01150, EC 6.3.2.4). Catalysed by D-alanine-D-alanine ligase: HYN86_12225.
* trans,trans-Farnesyl diphosphate => di-trans,poly-cis-Undecaprenyl diphosphate. trans,trans-Farnesyl diphosphate + 8 Isopentenyl diphosphate <=> di-trans,poly-cis-Undecaprenyl diphosphate + 8 Diphosphate (R06447, EC 2.5.1.31). Catalysed by undecaprenyl diphosphate synthase: HYN86_07920.
* di-trans,poly-cis-Undecaprenyl diphosphate => di-trans,poly-cis-Undecaprenyl phosphate. di-trans,poly-cis-Undecaprenyl diphosphate + H2O <=> di-trans,poly-cis-Undecaprenyl phosphate + Orthophosphate (R05627, EC 3.6.1.27). Catalysed by undecaprenyl-diphosphatase: HYN86_02750; undecaprenyl-diphosphatase: HYN86_08335.

[Other genes on the map]
* HYN86_02925: monofunctional biosynthetic peptidoglycan transglycosylase [K03814; EC 2.4.99.28]
* HYN86_04055: penicillin-binding protein [K05366; EC 2.4.99.28, 3.4.16.4]
* pbpC (HYN86_07105): penicillin-binding protein 1C [K05367; EC 2.4.99.28]
* mrdA (HYN86_06740): penicillin-binding protein 2 [K05515; EC 3.4.16.4]
* HYN86_08440: penicillin-binding protein [K03587; EC 3.4.16.4]
